TAC3
Organism: Homo sapiens
Evidence: text mining, prediction, high-throughput screens or automatic expansion of pathway diagrams; not curated as such by hand
Identifier: Q9UHF0
Protein name: Tachykinin-3

Text-mined or predicted regulation:
1. AHR (Aryl hydrocarbon receptor) induces transcription of TAC3 [ExTRI; PMID 24914937]
2. AR (Androgen receptor) induces transcription of TAC3 [ExTRI; PMID 24914937]
3. ARNT (Aryl hydrocarbon receptor nuclear translocator) induces transcription of TAC3 [ExTRI; PMID 24914937]
4. ESR2 (Estrogen receptor beta) induces transcription of TAC3 [ExTRI; PMID 24914937]
5. STAT5B (Signal transducer and activator of transcription 5B) induces transcription of TAC3 [ExTRI; PMID 24914937]
6. Transcription factors without a cited paper, each regulates transcription of TAC3: BATF [ENCODE-distal]; CTCF, EGR1, ETS1, FOS, FOXA1, RUNX1 [PAZAR, DoRothEA confidence D]